Organism: Scleropages formosus. Proteins placed by automatic annotation (unreviewed entries).

Sub-pathway: AMP from adenine
Step 1 of 1: adenine phosphoribosyltransferase (EC 2.4.2.7). Genes: aprt (A0A0P7V6A6)
  AMP + diphosphate = 5-phospho-alpha-D-ribose 1-diphosphate + adenine [RHEA:16609]

Sub-pathway: AMP from adenosine
Step 1 of 1: adenosine kinase (EC 2.7.1.20). Genes: adka (A0A8C9S0G4), LOC108939622 (A0A8C9S3Y2)
  adenosine + ATP = AMP + ADP + H(+) [RHEA:20824]

Pathway: AMP biosynthesis via salvage pathway (purine metabolism) in Scleropages formosus.
